A KEGG organism pathway
Organism: Aequoribacter fuscus (Prokaryotes > Bacteria > other Gammaproteobacteria > Aequoribacter)
Projected from a reference pathway through KEGG orthologs, so not all of it need apply to this organism.

[Reactions]
- Ammonia => L-Glutamine. ATP + L-Glutamate + Ammonia <=> ADP + Orthophosphate + L-Glutamine (R00253, EC 6.3.1.2). Catalysed by glutamine synthetase: EYZ66_02240, EYZ66_12365.
- L-Glutamate <=> Ammonia. L-Glutamate + NAD+ + H2O <=> 2-Oxoglutarate + Ammonia + NADH + H+ (R00243, EC 1.4.1.2). Catalysed by glutamate dehydrogenase: EYZ66_05410.
- L-Glutamate <=> Ammonia. L-Glutamate + NADP+ + H2O <=> 2-Oxoglutarate + Ammonia + NADPH + H+ (R00248, EC 1.4.1.13). Catalysed by glutamate synthase (NADPH) large chain: gltB (EYZ66_13200); glutamate synthase (NADPH) small chain: EYZ66_13195.
- L-Glutamine => L-Glutamate. 2 L-Glutamate + NADP+ <=> L-Glutamine + 2-Oxoglutarate + NADPH + H+ (R00114, EC 1.4.1.13). Catalysed by glutamate synthase (NADPH) large chain: gltB; glutamate synthase (NADPH) small chain: EYZ66_13195.
- CO2 => HCO3-. HCO3- + H+ <=> CO2 + H2O (R10092, EC 4.2.1.1). Catalysed by carbonic anhydrase: EYZ66_10550.
- 2-Nitropropane => Nitrite. Ethylnitronate + Oxygen + Reduced FMN <=> Acetaldehyde + Nitrite + FMN + H2O (R00025, EC 1.13.12.16). Catalysed by nitronate monooxygenase: EYZ66_03955, EYZ66_07965.

Name of this pathway: Nitrogen metabolism - Aequoribacter fuscus
KEGG pathway afus00910
Class: Metabolism > Energy metabolism
